Pathway: Methane metabolism - Sulfitobacter sp. SK012
KEGG pathway sulz00680
Organism: Sulfitobacter sp. SK012 (Prokaryotes > Bacteria > Alphaproteobacteria > Sulfitobacter)
Derived from the reference map by orthology, which does not show that the pathway is active here.
Class: Metabolism > Energy metabolism

Methane is metabolized principally by methanotrophs and methanogens in the global carbon cycle. Methanotrophs consume methane as the only source of carbon, while methanogens produce methane as a metabolic byproduct. Methylotrophs, which are microorganisms that can obtain energy for growth by oxidizing one-carbon compounds, such as methanol and methane, are situated between methanotrophs and methanogens. Methanogens can obtain energy for growth by converting a limited number of substrates to methane under anaerobic conditions. Three types of methanogenic pathways are known: CO2 to methane, methanol to methane, and acetate to methane. Methanogens use 2-mercaptoethanesulfonate (CoM; coenzyme M) as the terminal methyl carrier in methanogenesis and have four enzymes for CoM biosynthesis. Coenzyme B-Coenzyme M heterodisulfide reductase (Hdr), requiring for the final reaction steps of methanogenic pathway, is divided into two types: cytoplasmic HdrABC in most methanogens and membrane-bound HdrED in Methanosarcina species. In methanotrophs and methyltrophs methane is oxidized to form formaldehyde, which is at the diverging point for further oxidation to CO2 for energy source and assimilation for biosynthesis. There are three pathways that convert formaldehyde to C2 or C3 compounds: serine pathway, ribulose monophosphate pathway, and xylulose monophosphate pathway. The first two pathways are found in prokaryotes and the third is found in yeast. As a special case of methylotrophs, various amines can be used as carbon sources in trimethylamine metabolism.

[Serine biosynthesis, glycerate-3P => serine (module M00020, complete in this genome)]
1. 3-Phospho-D-glycerate => 3-Phosphonooxypyruvate. 3-Phospho-D-glycerate + NAD+ <=> 3-Phosphonooxypyruvate + NADH + H+ (R01513, EC 1.1.1.95). Catalysed by D-3-phosphoglycerate dehydrogenase / 2-oxoglutarate reductase: C1J03_00910, C1J03_06100, C1J03_23220.
2. 3-Phosphonooxypyruvate => O-Phospho-L-serine. O-Phospho-L-serine + 2-Oxoglutarate <=> 3-Phosphonooxypyruvate + L-Glutamate (R04173, EC 2.6.1.52). Catalysed by phosphoserine aminotransferase: C1J03_23215.
3. O-Phospho-L-serine => L-Serine. O-Phospho-L-serine + H2O <=> L-Serine + Orthophosphate (R00582, EC 3.1.3.3). Catalysed by phosphoserine phosphatase: serB (C1J03_23145).

[Formaldehyde assimilation, serine pathway (module M00346, partly present)]
1. Glycine => L-Serine. 5,10-Methylenetetrahydrofolate + Glycine + H2O <=> Tetrahydrofolate + L-Serine (R00945, EC 2.1.2.1). Catalysed by glycine hydroxymethyltransferase: glyA (C1J03_04700).
2. L-Serine => Hydroxypyruvate. L-Serine + Glyoxylate <=> Hydroxypyruvate + Glycine (R00588, EC 2.6.1.45). Catalysed by alanine-glyoxylate transaminase / serine-glyoxylate transaminase / serine-pyruvate transaminase: C1J03_07345.
3. Hydroxypyruvate => D-Glycerate. Reaction R01388. No gene is listed for this step.
4. D-Glycerate => 2-Phospho-D-glycerate. D-Glycerate + ATP <=> 2-Phospho-D-glycerate + ADP (R08572, EC 2.7.1.165). Catalysed by glycerate 2-kinase: C1J03_02165.
5. 2-Phospho-D-glycerate <=> Phosphoenolpyruvate. 2-Phospho-D-glycerate <=> Phosphoenolpyruvate + H2O (R00658, EC 4.2.1.11). Catalysed by enolase 1/2/3: C1J03_09450.
6. Phosphoenolpyruvate => Oxaloacetate. Reaction R00345. No gene is listed for this step.
7. Oxaloacetate => (S)-Malate. (S)-Malate + NAD+ <=> Oxaloacetate + NADH + H+ (R00342, EC 1.1.1.37). Catalysed by malate dehydrogenase: mdh (C1J03_18175).
8. (S)-Malate => L-Malyl-CoA. Reaction R01256. No gene is listed for this step.
9. L-Malyl-CoA => Glyoxylate. L-Malyl-CoA <=> Acetyl-CoA + Glyoxylate (R00473, EC 4.1.3.24). Catalysed by malyl-CoA/(S)-citramalyl-CoA lyase: C1J03_02230.
10. Glyoxylate => Glycine. Reaction R00588 (C1J03_07345), as in step 2 of module M00346.

[Formaldehyde assimilation, xylulose monophosphate pathway (module M00344, partly present)]
1. Formaldehyde => Glycerone. Reaction R01440. No gene is listed for this step.
2. Glycerone => Glycerone phosphate. Reaction R01011. No gene is listed for this step.
3. Glycerone phosphate <=> D-Fructose 1,6-bisphosphate. D-Fructose 1,6-bisphosphate <=> Glycerone phosphate + D-Glyceraldehyde 3-phosphate (R01068, EC 4.1.2.13). Catalysed by fructose-bisphosphate aldolase, class I: C1J03_10615; fructose-bisphosphate aldolase, class II: C1J03_15600.
4. D-Fructose 1,6-bisphosphate => D-Fructose 6-phosphate. D-Fructose 1,6-bisphosphate + H2O <=> D-Fructose 6-phosphate + Orthophosphate (R00762, EC 3.1.3.11). Catalysed by fructose-1,6-bisphosphatase I: C1J03_00875.

[Further reactions]
* Acetate <=> Acetyl phosphate. ATP + Acetate <=> ADP + Acetyl phosphate (R00315, EC 2.7.2.1). Catalysed by acetate kinase: C1J03_23970.
* Acetyl phosphate <=> Acetyl-CoA. Acetyl-CoA + Orthophosphate <=> CoA + Acetyl phosphate (R00230, EC 2.3.1.8). Catalysed by phosphate acetyltransferase: pta (C1J03_21160), C1J03_23965.
* Acetate <=> Acetyl-CoA. ATP + Acetate + CoA <=> AMP + Diphosphate + Acetyl-CoA (R00235, EC 6.2.1.1). Catalysed by acetyl-CoA synthetase: acs (C1J03_15715), C1J03_23985, C1J03_08570.
* (2R)-3-Sulfolactate => 3-Sulfopyruvate. (2R)-3-Sulfolactate + NAD+ <=> 3-Sulfopyruvate + NADH + H+ (R07136, EC 1.1.1.37). Catalysed by malate dehydrogenase: mdh.
* 3-Sulfopyruvate => Sulfoacetaldehyde. 3-Sulfopyruvate <=> Sulfoacetaldehyde + CO2 (R05774, EC 4.1.1.79). Catalysed by sulfopyruvate decarboxylase subunit alpha: C1J03_11935; sulfopyruvate decarboxylase subunit beta: comE (C1J03_11940).
* Trimethylamine => 2-(Methylthio)ethanesulfonate. Trimethylamine + Coenzyme M <=> 2-(Methylthio)ethanesulfonate + Dimethylamine (R09124, EC 2.1.1.250). Catalysed by trimethylamine---corrinoid protein Co-methyltransferase: C1J03_07680, C1J03_17645, C1J03_12695, C1J03_02175, C1J03_09240.
* L-Serine => 5,10-Methylenetetrahydromethanopterin. L-Serine + 5,6,7,8-Tetrahydromethanopterin <=> 5,10-Methylenetetrahydromethanopterin + Glycine + H2O (R09099, EC 2.1.2.1). Catalysed by glycine hydroxymethyltransferase: glyA.
* 2-Phospho-D-glycerate <=> 3-Phospho-D-glycerate (R01518, EC 5.4.2.12). Catalysed by 2,3-bisphosphoglycerate-independent phosphoglycerate mutase: C1J03_01610.
* Formate => CO2. Formate + NAD+ <=> H+ + CO2 + NADH (R00519, EC 1.17.1.9). Catalysed by formate dehydrogenase major subunit: C1J03_20895, C1J03_05905; formate dehydrogenase iron-sulfur subunit: C1J03_05910; formate dehydrogenase subunit gamma: C1J03_05915; formate dehydrogenase beta subunit: C1J03_16025.
* S-(Hydroxymethyl)glutathione => S-Formylglutathione. S-(Hydroxymethyl)glutathione + NAD+ <=> S-Formylglutathione + NADH + H+ (R06983, EC 1.1.1.284). Catalysed by S-(hydroxymethyl)glutathione dehydrogenase / alcohol dehydrogenase: C1J03_17665.
* S-Formylglutathione => Formate. S-Formylglutathione + H2O <=> Formate + Glutathione (R00527, EC 3.1.2.12). Catalysed by S-formylglutathione hydrolase: fghA (C1J03_01690).
* Methylamine => N-Methyl-L-glutamate. Methylamine + L-Glutamate <=> Ammonia + N-Methyl-L-glutamate (R01586, EC 2.1.1.21). Catalysed by methylamine---glutamate N-methyltransferase subunit A: C1J03_14635; methylamine---glutamate N-methyltransferase subunit B: C1J03_14640; methylamine---glutamate N-methyltransferase subunit C: C1J03_14645, C1J03_11985.
* N-Methyl-L-glutamate => Formaldehyde. N-Methyl-L-glutamate + Acceptor + H2O <=> L-Glutamate + Formaldehyde + Reduced acceptor (R00609, EC 1.5.99.5). Catalysed by methylglutamate dehydrogenase subunit A: C1J03_14580, C1J03_07855; methylglutamate dehydrogenase subunit B: C1J03_14585, C1J03_07860; methylglutamate dehydrogenase subunit C: C1J03_14590, C1J03_07865; methylglutamate dehydrogenase subunit D: C1J03_07870, C1J03_14595.
* Trimethylamine => Trimethylamine N-oxide. Trimethylamine + NADPH + H+ + Oxygen <=> Trimethylamine N-oxide + NADP+ + H2O (R05623, EC 1.14.13.148). Catalysed by trimethylamine monooxygenase: C1J03_14655.

[Compounds on the reference map, across all species]
CO2; Pyruvate; Acetyl-CoA; Acetate; Oxaloacetate; Glycine; Glyoxylate; Formate; L-Serine; Formaldehyde; Phosphoenolpyruvate; L-Tyrosine; D-Fructose 6-phosphate; Tetrahydrofolate; Glycerone phosphate; D-Glyceraldehyde 3-phosphate; Methanol; 5,10-Methylenetetrahydrofolate; (S)-Malate; Hydroxypyruvate; Glycerone; 3-Phospho-D-glycerate; D-Ribulose 5-phosphate; Methylamine; Acetyl phosphate; D-Xylulose 5-phosphate; CO; D-Glycerate; 2-Oxoadipate; D-Fructose 1,6-bisphosphate; Tyramine; Dimethylamine; Trimethylamine; Sulfoacetaldehyde; 2-Phospho-D-glycerate; Methanofuran; Coenzyme F420; Formylmethanofuran; O-Phospho-L-serine; S-Formylglutathione; N-Methyl-L-glutamate; Reduced coenzyme F420; Trimethylamine N-oxide; 5,6,7,8-Tetrahydromethanopterin; 5-Formyl-5,6,7,8-tetrahydromethanopterin; Methane; 3-Phosphonooxypyruvate; Coenzyme M; 2-(Methylthio)ethanesulfonate; 5,10-Methenyltetrahydromethanopterin; L-Malyl-CoA; 5,10-Methylenetetrahydromethanopterin; 5-Methyl-5,6,7,8-tetrahydromethanopterin; Coenzyme B; 5-Amino-6-(1-D-ribitylamino)uracil; Coenzyme M 7-mercaptoheptanoylthreonine-phosphate heterodisulfide; 3-Sulfopyruvate; D-arabino-Hex-3-ulose 6-phosphate; (2R)-O-Phospho-3-sulfolactate; (2R)-3-Sulfolactate; S-(Hydroxymethyl)glutathione; (R)-(Homo)2-citrate; 2-Oxopimelate; 2-Oxosuberate; 7-Oxoheptanoic acid; 7-Mercaptoheptanoic acid; 7-Mercaptoheptanoylthreonine; (-)-threo-Iso(homo)2-citrate; (R)-(Homo)3-citrate; (-)-threo-Iso(homo)3-citrate; 5-Methyl-H4SPT; Tetrahydrosarcinapterin; Coenzyme F420-3; Coenzyme F420-1; Coenzyme F420-0; 7,8-Didemethyl-8-hydroxy-5-deazariboflavin; (2S)-Lactyl-2-diphospho-5'-guanosine; (2S)-2-Phospholactate; cis-(Homo)2-aconitate; cis-(Homo)3-aconitate; gamma-Glutamyltyramine; (5-Formylfuran-3-yl)methyl phosphate; [5-(Aminomethyl)furan-3-yl]methyl phosphate; [5-(Aminomethyl)furan-3-yl]methyl diphosphate; (4-{4-[2-(gamma-L-Glutamylamino)ethyl]phenoxymethyl}furan-2-yl)methanamine; 5-Amino-5-(4-hydroxybenzyl)-6-(D-ribitylimino)-5,6-dihydrouracil; Dehydro coenzyme F420-0; Enolpyruvoyl-2-diphospho-5'-guanosine

[Modules complete in this genome]
* Serine biosynthesis, glycerate-3P => serine (M00020)

[Related pathways]
* Glycolysis / Gluconeogenesis; Pentose phosphate pathway; Glycine, serine and threonine metabolism; Lysine biosynthesis; Glyoxylate and dicarboxylate metabolism; Other carbon fixation pathways; Riboflavin metabolism; Folate biosynthesis; Nitrogen metabolism; Sulfur metabolism
